# Citrate cycle (TCA cycle) - Marinobacter salinus
KEGG pathway msq00020
Organism: Marinobacter salinus (Prokaryotes > Bacteria > other Gammaproteobacteria > Marinobacter)
Projected from a reference pathway through KEGG orthologs, so not all of it need apply to this organism.
Class: Metabolism > Carbohydrate metabolism

The citrate cycle (TCA cycle, Krebs cycle) is an important aerobic pathway for the final steps of the oxidation of carbohydrates and fatty acids. The cycle starts with acetyl-CoA, the activated form of acetate, derived from glycolysis and pyruvate oxidation for carbohydrates and from beta oxidation of fatty acids. The two-carbon acetyl group in acetyl-CoA is transferred to the four-carbon compound of oxaloacetate to form the six-carbon compound of citrate. In a series of reactions two carbons in citrate are oxidized to CO2 and the reaction pathway supplies NADH for use in the oxidative phosphorylation and other metabolic processes. The pathway also supplies important precursor metabolites including 2-oxoglutarate. At the end of the cycle the remaining four-carbon part is transformed back to oxaloacetate. According to the genome sequence data, many organisms seem to lack genes for the full cycle, but contain genes for specific segments.

Citrate cycle (TCA cycle, Krebs cycle) (module M00009, complete in this genome)
1. Acetyl-CoA + Oxaloacetate <=> Citrate. Citrate + CoA <=> Acetyl-CoA + H2O + Oxaloacetate (R00351, EC 2.3.3.1). Catalysed by citrate synthase: BKP64_06740.
2. Citrate <=> Isocitrate. Citrate <=> cis-Aconitate + H2O (R01325, EC 4.2.1.3). Catalysed by aconitate hydratase: BKP64_16555; aconitate hydratase 2 / 2-methylisocitrate dehydratase: BKP64_03415. Then: Isocitrate <=> cis-Aconitate + H2O (R01900, EC 4.2.1.3). Catalysed by aconitate hydratase: BKP64_16555; aconitate hydratase 2 / 2-methylisocitrate dehydratase: BKP64_03415. Alternatively: Citrate <=> Isocitrate (R01324, EC 4.2.1.3). Catalysed by aconitate hydratase: BKP64_16555; aconitate hydratase 2 / 2-methylisocitrate dehydratase: BKP64_03415.
3. Isocitrate => 2-Oxoglutarate. Isocitrate + NADP+ <=> Oxalosuccinate + NADPH + H+ (R01899, EC 1.1.1.42). Catalysed by isocitrate dehydrogenase: BKP64_14870, BKP64_05865. Then: Oxalosuccinate <=> 2-Oxoglutarate + CO2 (R00268, EC 1.1.1.42). Catalysed by isocitrate dehydrogenase: BKP64_14870, BKP64_05865. Alternatively: Isocitrate + NADP+ <=> 2-Oxoglutarate + CO2 + NADPH + H+ (R00267, EC 1.1.1.42). Catalysed by isocitrate dehydrogenase: BKP64_14870, BKP64_05865.
4. 2-Oxoglutarate + Enzyme N6-(lipoyl)lysine => [Dihydrolipoyllysine-residue succinyltransferase] S-succinyldihydrolipoyllysine. 2-Oxoglutarate + Thiamin diphosphate <=> 3-Carboxy-1-hydroxypropyl-ThPP + CO2 (R00621, EC 1.2.4.2). Catalysed by 2-oxoglutarate dehydrogenase E1 component: BKP64_06715. Then: 3-Carboxy-1-hydroxypropyl-ThPP + Enzyme N6-(lipoyl)lysine <=> [Dihydrolipoyllysine-residue succinyltransferase] S-succinyldihydrolipoyllysine + Thiamin diphosphate (R03316, EC 1.2.4.2). Catalysed by 2-oxoglutarate dehydrogenase E1 component: BKP64_06715. Alternatively: 2-Oxoglutarate + Enzyme N6-(lipoyl)lysine <=> [Dihydrolipoyllysine-residue succinyltransferase] S-succinyldihydrolipoyllysine + CO2 (R01700, EC 1.2.4.2). Catalysed by 2-oxoglutarate dehydrogenase E1 component: BKP64_06715.
5. [Dihydrolipoyllysine-residue succinyltransferase] S-succinyldihydrolipoyllysine <=> Succinyl-CoA + Enzyme N6-(dihydrolipoyl)lysine. Succinyl-CoA + Enzyme N6-(dihydrolipoyl)lysine <=> CoA + [Dihydrolipoyllysine-residue succinyltransferase] S-succinyldihydrolipoyllysine (R02570, EC 2.3.1.61). Catalysed by 2-oxoglutarate dehydrogenase E2 component (dihydrolipoamide succinyltransferase): BKP64_06710.
6. Enzyme N6-(dihydrolipoyl)lysine <=> Enzyme N6-(lipoyl)lysine. Enzyme N6-(dihydrolipoyl)lysine + NAD+ <=> Enzyme N6-(lipoyl)lysine + NADH + H+ (R07618, EC 1.8.1.4). Catalysed by dihydrolipoyl dehydrogenase: BKP64_06705, BKP64_17425.
7. Succinyl-CoA <=> Succinate. ATP + Succinate + CoA <=> ADP + Orthophosphate + Succinyl-CoA (R00405, EC 6.2.1.5). Catalysed by succinyl-CoA synthetase alpha subunit: BKP64_06695; succinyl-CoA synthetase beta subunit: BKP64_06700.
8. Succinate <=> Fumarate. Quinone + Succinate <=> Hydroquinone + Fumarate (R02164, EC 1.3.5.1). Catalysed by succinate dehydrogenase flavoprotein subunit: BKP64_06725; succinate dehydrogenase iron-sulfur subunit: BKP64_06720; succinate dehydrogenase cytochrome b subunit: BKP64_06735; succinate dehydrogenase membrane anchor subunit: BKP64_06730.
9. Fumarate <=> (S)-Malate. (S)-Malate <=> Fumarate + H2O (R01082, EC 4.2.1.2). Catalysed by fumarate hydratase, class I: BKP64_08695; fumarate hydratase, class II: aspA (BKP64_17975).
10. (S)-Malate => Oxaloacetate. (S)-Malate + Quinone <=> Oxaloacetate + Hydroquinone (R00361, EC 1.1.5.4). Catalysed by malate dehydrogenase (quinone): BKP64_05870, BKP64_18020.

Pyruvate oxidation, pyruvate => acetyl-CoA (module M00307, complete in this genome)
1. Pyruvate + Thiamin diphosphate => 2-(alpha-Hydroxyethyl)thiamine diphosphate. Pyruvate + Thiamin diphosphate <=> 2-(alpha-Hydroxyethyl)thiamine diphosphate + CO2 (R00014, EC 1.2.4.1). Catalysed by pyruvate dehydrogenase E1 component: BKP64_18510.
2. 2-(alpha-Hydroxyethyl)thiamine diphosphate + Enzyme N6-(lipoyl)lysine <=> [Dihydrolipoyllysine-residue acetyltransferase] S-acetyldihydrolipoyllysine + Thiamin diphosphate (R03270, EC 1.2.4.1). Catalysed by pyruvate dehydrogenase E1 component: BKP64_18510.
3. [Dihydrolipoyllysine-residue acetyltransferase] S-acetyldihydrolipoyllysine <=> Acetyl-CoA + Enzyme N6-(dihydrolipoyl)lysine. Acetyl-CoA + Enzyme N6-(dihydrolipoyl)lysine <=> CoA + [Dihydrolipoyllysine-residue acetyltransferase] S-acetyldihydrolipoyllysine (R02569, EC 2.3.1.12). Catalysed by pyruvate dehydrogenase E2 component (dihydrolipoyllysine-residue acetyltransferase): BKP64_18515.
  Alternative to steps 1-3: Pyruvate => Acetyl-CoA. Pyruvate + CoA + NAD+ <=> Acetyl-CoA + CO2 + NADH + H+ (R00209, EC 1.2.1.104). Catalysed by pyruvate dehydrogenase E1 component: BKP64_18510; dihydrolipoyl dehydrogenase: BKP64_06705, BKP64_17425; pyruvate dehydrogenase E2 component (dihydrolipoyllysine-residue acetyltransferase): BKP64_18515. Alternatively: 2 Reduced ferredoxin + Acetyl-CoA + CO2 + 2 H+ <=> 2 Oxidized ferredoxin + Pyruvate + CoA (R01196, EC 1.2.7.1). Catalysed by pyruvate-ferredoxin/flavodoxin oxidoreductase: BKP64_16750. Alternatively: Pyruvate + CoA + Oxidized flavodoxin <=> Acetyl-CoA + CO2 + Reduced flavodoxin (R10866, EC 1.2.8.1). Catalysed by pyruvate-ferredoxin/flavodoxin oxidoreductase: BKP64_16750.
4. Enzyme N6-(dihydrolipoyl)lysine <=> Enzyme N6-(lipoyl)lysine. Reaction R07618 (BKP64_06705, BKP64_17425), as in step 6 of module M00009.

Further reactions
  Oxaloacetate => Phosphoenolpyruvate. ATP + Oxaloacetate <=> ADP + Phosphoenolpyruvate + CO2 (R00341, EC 4.1.1.49). Catalysed by phosphoenolpyruvate carboxykinase (ATP): BKP64_16325.

Modules complete in this genome
  Citrate cycle, first carbon oxidation, oxaloacetate => 2-oxoglutarate (M00010)
  Citrate cycle, second carbon oxidation, 2-oxoglutarate => oxaloacetate (M00011)
  Citrate cycle (TCA cycle, Krebs cycle) (M00009)
  Pyruvate oxidation, pyruvate => acetyl-CoA (M00307)
  Methylcitrate cycle (M00982)
